L-histidine biosynthesis in Gossypium gossypioides

Class: Amino-acid biosynthesis. Proteins placed by automatic annotation (unreviewed entries).

Sub-pathway: L-histidine from 5-phospho-alpha-D-ribose 1-diphosphate
Step 1 of 9: ATP phosphoribosyltransferase (EC 2.4.2.17). Genes: Gogos_005888 (A0A7J9C491)
  1-(5-phospho-beta-D-ribosyl)-ATP + diphosphate = 5-phospho-alpha-D-ribose 1-diphosphate + ATP [RHEA:18473]
Step 5 of 9: imidazole glycerol-phosphate synthase (EC 4.3.2.10); glutaminase (EC 3.5.1.2). Genes: Gogos_014384 (A0A7J9BYJ0), Gogos_003655 (A0A7J9CMS0)
  5-[(5-phospho-1-deoxy-D-ribulos-1-ylimino)methylamino]-1-(5-phospho-beta-D-ribosyl)imidazole-4-carboxamide + L-glutamine = D-erythro-1-(imidazol-4-yl)glycerol 3-phosphate + 5-amino-1-(5-phospho-beta-D-ribosyl)imidazole-4-carboxamide + L-glutamate + H(+) [RHEA:24793]
  L-glutamine + H2O = L-glutamate + NH4(+) [RHEA:15889]
